Vitamin B6 metabolism - Pectobacterium parmentieri RNS 08-42-1A
KEGG pathway ppar00750
Organism: Pectobacterium parmentieri RNS 08-42-1A (Prokaryotes > Bacteria > Enterobacteria > Pectobacterium)
Projected from a reference pathway through KEGG orthologs, so not all of it need apply to this organism.
Class: Metabolism > Metabolism of cofactors and vitamins

Pyridoxal phosphate biosynthesis, erythrose-4P => pyridoxal-P (module M00124, complete in this genome)
1) D-Erythrose 4-phosphate <=> 4-Phospho-D-erythronate. D-Erythrose 4-phosphate + NAD+ + H2O <=> 4-Phospho-D-erythronate + NADH + H+ (R01825, EC 1.2.1.72). Catalysed by D-erythrose 4-phosphate dehydrogenase: A8F97_22010.
2) 4-Phospho-D-erythronate <=> 2-Oxo-3-hydroxy-4-phosphobutanoate. 4-Phospho-D-erythronate + NAD+ <=> 2-Oxo-3-hydroxy-4-phosphobutanoate + NADH + H+ (R04210, EC 1.1.1.290). Catalysed by erythronate-4-phosphate dehydrogenase: A8F97_11450.
3) 2-Oxo-3-hydroxy-4-phosphobutanoate <=> O-Phospho-4-hydroxy-L-threonine. O-Phospho-4-hydroxy-L-threonine + 2-Oxoglutarate <=> 2-Oxo-3-hydroxy-4-phosphobutanoate + L-Glutamate (R05085, EC 2.6.1.52). Catalysed by phosphoserine aminotransferase: A8F97_08845.
4) O-Phospho-4-hydroxy-L-threonine => 2-Amino-3-oxo-4-phosphonooxybutyrate. O-Phospho-4-hydroxy-L-threonine + NAD+ <=> 2-Amino-3-oxo-4-phosphonooxybutyrate + NADH + H+ (R05681, EC 1.1.1.262). Catalysed by 4-hydroxythreonine-4-phosphate dehydrogenase: A8F97_22330.
5) 2-Amino-3-oxo-4-phosphonooxybutyrate => 3-Amino-2-oxopropyl phosphate. 2-Amino-3-oxo-4-phosphonooxybutyrate <=> 3-Amino-2-oxopropyl phosphate + CO2 (R07406, EC 1.1.1.262). Catalysed by 4-hydroxythreonine-4-phosphate dehydrogenase: A8F97_22330.
6) 3-Amino-2-oxopropyl phosphate => Pyridoxine phosphate. 3-Amino-2-oxopropyl phosphate + 1-Deoxy-D-xylulose 5-phosphate <=> Pyridoxine phosphate + Orthophosphate + 2 H2O (R05838, EC 2.6.99.2). Catalysed by pyridoxine 5-phosphate synthase: A8F97_12825.
7) Pyridoxine phosphate => Pyridoxal phosphate. Pyridoxine phosphate + Oxygen <=> Hydrogen peroxide + Pyridoxal phosphate (R00278, EC 1.4.3.5). Catalysed by pyridoxamine 5'-phosphate oxidase: A8F97_05375.

Further reactions
- O-Phospho-4-hydroxy-L-threonine => 4-Hydroxy-L-threonine. O-Phospho-4-hydroxy-L-threonine + H2O <=> 4-Hydroxy-L-threonine + Orthophosphate (R05086, EC 4.2.3.1). Catalysed by threonine synthase: A8F97_22190.
- Pyridoxine <=> Pyridoxal. Pyridoxine + NADP+ <=> Pyridoxal + NADPH + H+ (R01708, EC 1.1.1.65). Catalysed by pyridoxine 4-dehydrogenase: A8F97_12495.
- Pyridoxal => Pyridoxal phosphate. ATP + Pyridoxal <=> ADP + Pyridoxal phosphate (R00174, EC 2.7.1.35). Catalysed by pyridoxine kinase: A8F97_05385.
- Pyridoxine <=> Pyridoxal. Pyridoxine + Oxygen <=> Pyridoxal + Hydrogen peroxide (R01711, EC 1.4.3.5). Catalysed by pyridoxamine 5'-phosphate oxidase: A8F97_05375.
- Pyridoxine => Pyridoxine phosphate. ATP + Pyridoxine <=> ADP + Pyridoxine phosphate (R01909, EC 2.7.1.35). Catalysed by pyridoxine kinase: A8F97_05385.
- Pyridoxamine phosphate => Pyridoxal phosphate. Pyridoxamine phosphate + H2O + Oxygen <=> Pyridoxal phosphate + Ammonia + Hydrogen peroxide (R00277, EC 1.4.3.5). Catalysed by pyridoxamine 5'-phosphate oxidase: A8F97_05375.
- Pyridoxamine <=> Pyridoxal. Pyridoxamine + H2O + Oxygen <=> Pyridoxal + Ammonia + Hydrogen peroxide (R01710, EC 1.4.3.5). Catalysed by pyridoxamine 5'-phosphate oxidase: A8F97_05375.
- Pyridoxamine => Pyridoxamine phosphate. ATP + Pyridoxamine <=> ADP + Pyridoxamine phosphate (R02493, EC 2.7.1.35). Catalysed by pyridoxine kinase: A8F97_05385.

Modules complete in this genome
- Pyridoxal phosphate biosynthesis, erythrose-4P => pyridoxal-P (M00124)
